A KEGG organism pathway
Organism: Ruminiclostridium herbifermentans (Prokaryotes > Bacteria > Clostridia > Ruminiclostridium)
Derived from the reference map by orthology, which does not show that the pathway is active here.

Reaction sequence 1:
1) 5-Phospho-alpha-D-ribose 1-diphosphate <=> 1-(5-Phospho-D-ribosyl)-ATP. 1-(5-Phospho-D-ribosyl)-ATP + Diphosphate <=> ATP + 5-Phospho-alpha-D-ribose 1-diphosphate (R01071, EC 2.4.2.17). Catalysed by ATP phosphoribosyltransferase: EHE19_003635; ATP phosphoribosyltransferase regulatory subunit: hisZ (EHE19_003630).
2) 1-(5-Phospho-D-ribosyl)-ATP => Phosphoribosyl-AMP. 1-(5-Phospho-D-ribosyl)-ATP + H2O <=> Phosphoribosyl-AMP + Diphosphate (R04035, EC 3.6.1.31). Catalysed by phosphoribosyl-AMP cyclohydrolase / phosphoribosyl-ATP pyrophosphohydrolase: EHE19_003675.
3) Phosphoribosyl-AMP => 5-(5-Phospho-D-ribosylaminoformimino)-1-(5-phosphoribosyl)-imidazole-4-carboxamide. Phosphoribosyl-AMP + H2O <=> 5-(5-Phospho-D-ribosylaminoformimino)-1-(5-phosphoribosyl)-imidazole-4-carboxamide (R04037, EC 3.5.4.19). Catalysed by phosphoribosyl-AMP cyclohydrolase / phosphoribosyl-ATP pyrophosphohydrolase: EHE19_003675.
4) 5-(5-Phospho-D-ribosylaminoformimino)-1-(5-phosphoribosyl)-imidazole-4-carboxamide <=> N-(5'-Phospho-D-1'-ribulosylformimino)-5-amino-1-(5''-phospho-D-ribosyl)-4-imidazolecarboxamide (R04640, EC 5.3.1.16). Catalysed by phosphoribosylformimino-5-aminoimidazole carboxamide ribotide isomerase: hisA (EHE19_003665).
5) N-(5'-Phospho-D-1'-ribulosylformimino)-5-amino-1-(5''-phospho-D-ribosyl)-4-imidazolecarboxamide => D-erythro-1-(Imidazol-4-yl)glycerol 3-phosphate. N-(5'-Phospho-D-1'-ribulosylformimino)-5-amino-1-(5''-phospho-D-ribosyl)-4-imidazolecarboxamide + L-Glutamine <=> D-erythro-1-(Imidazol-4-yl)glycerol 3-phosphate + 1-(5'-Phosphoribosyl)-5-amino-4-imidazolecarboxamide + L-Glutamate (R04558, EC 4.3.2.10). Catalysed by imidazole glycerol-phosphate synthase subunit HisF: hisF (EHE19_003670); imidazole glycerol-phosphate synthase subunit HisH: hisH (EHE19_003660).
6) D-erythro-1-(Imidazol-4-yl)glycerol 3-phosphate => 3-(Imidazol-4-yl)-2-oxopropyl phosphate. D-erythro-1-(Imidazol-4-yl)glycerol 3-phosphate <=> 3-(Imidazol-4-yl)-2-oxopropyl phosphate + H2O (R03457, EC 4.2.1.19). Catalysed by imidazoleglycerol-phosphate dehydratase: hisB (EHE19_003650).
7) 3-(Imidazol-4-yl)-2-oxopropyl phosphate <=> L-Histidinol phosphate. L-Histidinol phosphate + 2-Oxoglutarate <=> 3-(Imidazol-4-yl)-2-oxopropyl phosphate + L-Glutamate (R03243, EC 2.6.1.9). Catalysed by histidinol-phosphate aminotransferase: hisC (EHE19_003645).
8) L-Histidinol phosphate => L-Histidinol. L-Histidinol phosphate + H2O <=> L-Histidinol + Orthophosphate (R03013, EC 3.1.3.15). Catalysed by histidinol-phosphatase (PHP family): EHE19_011410.
9) L-Histidinol => L-Histidinal. L-Histidinol + NAD+ <=> L-Histidinal + NADH + H+ (R03012, EC 1.1.1.23). Catalysed by histidinol dehydrogenase: hisD (EHE19_003640).
10) L-Histidinal => L-Histidine. L-Histidinal + H2O + NAD+ <=> L-Histidine + NADH + H+ (R01163, EC 1.1.1.23). Catalysed by histidinol dehydrogenase: hisD.

Further reactions:
* L-Glutamate + L-Cysteine => gamma-L-Glutamyl-L-cysteine. ATP + L-Glutamate + L-Cysteine <=> ADP + Orthophosphate + gamma-L-Glutamyl-L-cysteine (R00894, EC 6.3.2.2). Catalysed by glutamate---cysteine ligase: gshA (EHE19_009765).
* Imidazole-4-acetaldehyde => Imidazole-4-acetate. Imidazole-4-acetaldehyde + NAD+ + H2O <=> Imidazole-4-acetate + NADH + H+ (R04065, EC 1.2.1.3). Catalysed by aldehyde dehydrogenase (NAD+): EHE19_004380.

Name of this pathway: Histidine metabolism - Ruminiclostridium herbifermentans
KEGG pathway rher00340
Class: Metabolism > Amino acid metabolism

Modules complete in this genome:
* Histidine biosynthesis, PRPP => histidine (M00026)
